Glycolysis in Alteromonas mediterranea DE

Class: Carbohydrate degradation. Proteins placed by automatic annotation (unreviewed entries).

Sub-pathway: D-glyceraldehyde 3-phosphate and glycerone phosphate from D-glucose
Step 3 of 4: 6-phosphofructokinase (EC 2.7.1.11). Genes: MADE_1009720 (F2GC66)
  beta-D-fructose 6-phosphate + ATP = beta-D-fructose 1,6-bisphosphate + ADP + H(+) [RHEA:16109]

Sub-pathway: D-glyceraldehyde 3-phosphate from glycerone phosphate
Step 1 of 1: triose-phosphate isomerase (EC 5.3.1.1). Genes: tpiA (MADE_000001021900, T2DK51)
  D-glyceraldehyde 3-phosphate = dihydroxyacetone phosphate [RHEA:18585]

Sub-pathway: pyruvate from D-glyceraldehyde 3-phosphate
Step 2 of 5: phosphoglycerate kinase (EC 2.7.2.3). Genes: pgk (MADE_1004355, F2GAX8)
  (2R)-3-phosphoglycerate + ATP = (2R)-3-phospho-glyceroyl phosphate + ADP [RHEA:14801]
Step 5 of 5: pyruvate kinase (EC 2.7.1.40). Genes: MADE_1011715 (F2G579)
  pyruvate + ATP = phosphoenolpyruvate + ADP + H(+) [RHEA:18157]

Not placed at a step:
Other members. Genes: MADE_1004360 (F2GAX9)
